MapMan bin: Amino acid metabolism > biosynthesis > glutamate family > histidine
Species: Davidia involucrata
Database: MapMan bin assignment (PLAZA 5.0)
Identifier: 4.1.1.2
Parent bin: Amino acid metabolism > biosynthesis > glutamate family
Child terms with annotated genes: Amino acid metabolism > biosynthesis > glutamate family > histidine > ribose-phosphate diphosphokinase (2); Amino acid metabolism > biosynthesis > glutamate family > histidine > ATP phosphoribosyl transferase (2); Amino acid metabolism > biosynthesis > glutamate family > histidine > bifunctional phosphoribosyl-ATP diphosphatase and phosphoribosyl-AMP cyclohydrolase (1); Amino acid metabolism > biosynthesis > glutamate family > histidine > phosphoribosyl-formimino-AICAR-phosphate isomerase (1); Amino acid metabolism > biosynthesis > glutamate family > histidine > imidazoleglycerol-phosphate synthase (1); Amino acid metabolism > biosynthesis > glutamate family > histidine > imidazoleglycerol-phosphate dehydratase (2); Amino acid metabolism > biosynthesis > glutamate family > histidine > histidinol-phosphate aminotransferase (1); Amino acid metabolism > biosynthesis > glutamate family > histidine > histidinol-phosphate phosphatase (2); Amino acid metabolism > biosynthesis > glutamate family > histidine > histidinol dehydrogenase (1)

Amino acid metabolism > biosynthesis > glutamate family > histidine > ribose-phosphate diphosphokinase (2):
Dinv15241, Dinv18217

Amino acid metabolism > biosynthesis > glutamate family > histidine > ATP phosphoribosyl transferase (2):
- Dinv19397
- Dinv07473

Amino acid metabolism > biosynthesis > glutamate family > histidine > bifunctional phosphoribosyl-ATP diphosphatase and phosphoribosyl-AMP cyclohydrolase (1):
- Dinv33271

Amino acid metabolism > biosynthesis > glutamate family > histidine > phosphoribosyl-formimino-AICAR-phosphate isomerase (1):
Dinv21204

Amino acid metabolism > biosynthesis > glutamate family > histidine > imidazoleglycerol-phosphate synthase (1):
Dinv40776

Amino acid metabolism > biosynthesis > glutamate family > histidine > imidazoleglycerol-phosphate dehydratase (2):
Dinv44535 Dinv13992

Amino acid metabolism > biosynthesis > glutamate family > histidine > histidinol-phosphate aminotransferase (1):
- Dinv30099

Amino acid metabolism > biosynthesis > glutamate family > histidine > histidinol-phosphate phosphatase (2):
- Dinv23488
- Dinv42038

Amino acid metabolism > biosynthesis > glutamate family > histidine > histidinol dehydrogenase (1):
- Dinv23908
